Pathway: Phosphotransferase system (PTS) - Streptomyces rochei
KEGG pathway srj02060
Organism: Streptomyces rochei (Prokaryotes > Bacteria > Actinomycetota > Streptomyces)
Derived from the reference map by orthology, which does not show that the pathway is active here.
Class: Environmental Information Processing > Membrane transport

## Interactions and regulation (reference wiring, genes placed by orthology)
  SRO_6099 [ptsI] activates SRO_1986 [ptsH] by phosphorylation.
  SRO_1986 [ptsH] activates SRO_6100 [crr], SRO_4577 [nagE]/SRO_4578 [nagE] and SRO_4077 [scrA] by phosphorylation.
  SRO_6100 [crr] is linked to D-Glucose 6-phosphate (relation type not given).
  SRO_4577 [nagE]/SRO_4578 [nagE] is linked to N-Acetyl-D-glucosamine 6-phosphate (relation type not given).
  SRO_6100 [crr] is linked to Maltose 6'-phosphate/D-Glucose 6-phosphate (relation type not given).
  SRO_4077 [scrA] is linked to Sucrose 6-phosphate (relation type not given).
  SRO_6100 [crr] is linked to Arbutin 6-phosphate/Salicin 6-phosphate/6-Phospho-beta-D-glucosyl-(1,4)-D-glucose (relation type not given).
  SRO_6100 [crr] is linked to N-Acetylmuramic acid 6-phosphate (relation type not given).
  SRO_6100 [crr] is linked to alpha,alpha'-Trehalose 6-phosphate (relation type not given).
  SRO_1986 [ptsH] activates SRO_7388 [fruA] by phosphorylation.
  D-Glucose is linked to SRO_6100 [crr] (relation type not given).
  SRO_7387 [fruK] is linked to beta-D-Fructose 1,6-bisphosphate (relation type not given).
  N-Acetyl-D-glucosamine is linked to SRO_4577 [nagE]/SRO_4578 [nagE] (relation type not given).
  Maltose/D-Glucose is linked to SRO_6100 [crr] (relation type not given).
  Sucrose is linked to SRO_4077 [scrA] (relation type not given).
  Arbutin/Salicin/Cellobiose is linked to SRO_6100 [crr] (relation type not given).
  alpha,alpha-Trehalose is linked to SRO_6100 [crr] (relation type not given).
  N-Acetylmuramate is linked to SRO_6100 [crr] (relation type not given).

## Genes
  SRO_7387: 1-phosphofructokinase [K00882; EC 2.7.1.56]
  SRO_7388: PTS lactose transporter subunit IIC [K02770; EC 2.7.1.202]
  SRO_6100: phosphoenolpyruvate--carbohydrate phosphotransferase [K02777; EC 2.7.1.-]
  SRO_1986: HPr family phosphocarrier protein [K02784]
  SRO_4577: PTS sugar transporter subunit IIA [K02804; EC 2.7.1.193]
  SRO_4578: PTS lactose transporter subunit IIC [K02804; EC 2.7.1.193]
  SRO_4077: PTS sugar transporter subunit IIC [K02810; EC 2.7.1.211]
  SRO_6099: phosphoenolpyruvate--protein phosphotransferase [K08483; EC 2.7.3.9]
